D-serine metabolism

Organism: Cucumis melo
Source: MuskmelonCyc enzyme list, placed on PMN pathways by enzyme name (computationally predicted pathway/genome database)

Identifier: PWY-6196
Synonyms: serine racemization; D serine biosynthesis
Pathway class: D-Amino Acid Degradation; Other Amino Acid Biosynthesis
Sub-pathways: D-serine degradation
Linked pathways: L-serine -> L-serine biosynthesis I
Evidence in the reference record: experimental
References: PMID 19249065

Summary (from the reference record of this pathway):
D-Amino acids are synthesized by amino acid racemases that catalyze the racemization of L- and D-amino acids, and a number of the enzymes such as alanine, aspartate, glutamate, serine, and phenylalanine racemase have been isolated and their genes cloned from microorganisms. Serine racemase is a unique enzyme discovered in eukaryotes, which requires pyridoxal 5-phosphate (PLP) as a coenzyme [PMID 19249065]. In plants, a number of D-amino acids such as D-alanine, D-aspartate, and D-glutamate were detected in pea seedlings barley grain, blossoms of hops and tobacco leaves.

Reaction steps:
1. L-serine <=> D-serine (EC 5.1.1.10, 5.1.1.18; 5.1.1.18-RXN)
   enzyme: serine racemase, encoded by MELO3C005662.2
[D-serine degradation]
2. D-serine => 2-aminoprop-2-enoate + H2O (RXN-15581)
   enzyme: D-serine ammonia-lyase (pyruvate-forming), encoded by MELO3C005662.2
3. 2-aminoprop-2-enoate => 2-iminopropanoate (RXN-15124; spontaneous)
4. 2-iminopropanoate + H2O => pyruvate + ammonium (EC 3.5.99.10; RXN-15127; spontaneous)
   enzyme: 2-iminopropanoate deaminase, encoded by MELO3C025369.2, MELO3C031909.2

Genes (3): MELO3C005662.2, MELO3C025369.2, MELO3C031909.2
